Pathway: Exopolysaccharide biosynthesis - Lactobacillus jensenii
KEGG pathway lje00543
Organism: Lactobacillus jensenii (Prokaryotes > Bacteria > Bacilli > Lactobacillus)
Genes are placed on KEGG's reference pathway by orthology. The organism may not use every step.
Class: Metabolism > Glycan biosynthesis and metabolism

Extracellular polysaccharides or exopolysaccharides (EPS) are diverse macromolecules synthesized by microorganisms and secreted into the surrounding environment. Major parts of biofilms for bacterial communities are formed by exopolysaccharides, such as colonic acid, alginate, Psl polysaccharide, poly-N-acetyl-glucosamine and vibrio polysaccharide. Other examples of EPSs include amylovoran and stewartan in plant-pathogenic bacteria, as well as industrially used xanthan.

## Genes
* BUE77_03165: undecaprenyl-phosphate alpha-N-acetylglucosaminyl 1-phosphate transferase [K02851; EC 2.7.8.33, 2.7.8.35]
